Ribosome 30S subunit in Psychrosphaera aestuarii PSC101

Genome GCF_017948405.1 (Gammaproteobacteria); 21 of 21 orthologous groups present.

- RpsA, Ribosomal protein S1 (COG0539): J9318_RS08285 (WP_210559475.1, 555 aa)
- RpsB, Ribosomal protein S2 (COG0052): J9318_RS11105 (WP_210559987.1, 240 aa)
- RpsC, Ribosomal protein S3 (COG0092): J9318_RS00575 (WP_155696649.1, 234 aa)
- RpsD, Ribosomal protein S4 or related protein (COG0522): J9318_RS00485 (WP_210560571.1, 206 aa)
- RpsE, Ribosomal protein S5 (COG0098): J9318_RS00520 (WP_210560575.1, 166 aa)
- RpsF, Ribosomal protein S6 (COG0360): J9318_RS02730 (WP_155695984.1, 112 aa)
- RpsG, Ribosomal protein S7 (COG0049): J9318_RS00340 (WP_210560554.1, 156 aa)
- RpsH, Ribosomal protein S8 (COG0096): J9318_RS00535 (WP_210560578.1, 130 aa)
- RpsI, Ribosomal protein S9 (COG0103): J9318_RS03765 (WP_210561345.1, 130 aa)
- RpsJ, Ribosomal protein S10 (COG0051): J9318_RS00610 (WP_105051487.1, 103 aa)
- RpsK, Ribosomal protein S11 (COG0100): J9318_RS00490 (WP_155696621.1, 129 aa)
- RpsL, Ribosomal protein S12 (COG0048): J9318_RS00345 (WP_155696585.1, 124 aa)
- RpsM, Ribosomal protein S13 (COG0099): J9318_RS00495 (WP_210560572.1, 118 aa)
- RpsN, Ribosomal protein S14 (COG0199): J9318_RS00540 (WP_210560579.1, 101 aa)
- RpsO, Ribosomal protein S15P/S13E (COG0184): J9318_RS11150 (WP_210559995.1, 89 aa)
- RpsP, Ribosomal protein S16 (COG0228): J9318_RS04395 (WP_210561624.1, 82 aa)
- RpsQ, Ribosomal protein S17 (COG0186): J9318_RS00560 (WP_210560581.1, 85 aa)
- RpsR, Ribosomal protein S18 (COG0238): J9318_RS02740 (WP_208831217.1, 75 aa)
- RpsS, Ribosomal protein S19 (COG0185): J9318_RS00585 (WP_155696653.1, 92 aa)
- RpsT, Ribosomal protein S20 (COG0268): J9318_RS10855 (WP_155694308.1, 86 aa)
- RpsU, Ribosomal protein S21 (COG0828): J9318_RS05055 (WP_105053374.1, 71 aa)
